Organism: Halomonas alimentaria. Proteins placed by automatic annotation (unreviewed entries).

Sub-pathway: L-valine from pyruvate
Step 1 of 4: acetolactate synthase (EC 2.2.1.6). Genes: GRB96_02615 (A0A7X4W309), ilvN (GRB96_02620, A0A7X4W4J1)
  2 pyruvate + H(+) = (2S)-2-acetolactate + CO2 [RHEA:25249]
Step 2 of 4: ketol-acid reductoisomerase (NADP(+)) (EC 1.1.1.86); ketol-acid reductoisomerase [NAD(P)(+)] (EC 1.1.1.383). Genes: ilvC (GRB96_02630, A0A7X5ANW8)
  (2R)-2,3-dihydroxy-3-methylbutanoate + NADP(+) = (2S)-2-acetolactate + NADPH + H(+) [RHEA:22068]
  (2R,3R)-2,3-dihydroxy-3-methylpentanoate + NADP(+) = (S)-2-ethyl-2-hydroxy-3-oxobutanoate + NADPH + H(+) [RHEA:13493]
Step 3 of 4: dihydroxy-acid dehydratase (EC 4.2.1.9). Genes: ilvD (GRB96_03995, A0A7X4W3A2), ilvD (GRB96_05175, A0A7X5APW1)
  (2R,3R)-2,3-dihydroxy-3-methylpentanoate = (S)-3-methyl-2-oxopentanoate + H2O [RHEA:27694]
  (2R)-2,3-dihydroxy-3-methylbutanoate = 3-methyl-2-oxobutanoate + H2O [RHEA:24809]
Step 4 of 4: branched-chain-amino-acid transaminase (EC 2.6.1.42). Genes: GRB96_00175 (A0A7X4W1T7), ilvE (GRB96_15070, A0A7X4W8Y7)
  L-valine + 2-oxoglutarate = 3-methyl-2-oxobutanoate + L-glutamate [RHEA:24813]
  L-leucine + 2-oxoglutarate = 4-methyl-2-oxopentanoate + L-glutamate [RHEA:18321]
  L-isoleucine + 2-oxoglutarate = (S)-3-methyl-2-oxopentanoate + L-glutamate [RHEA:24801]

Pathway: L-valine biosynthesis (amino-acid biosynthesis) in Halomonas alimentaria.
